L-valine biosynthesis in Amycolatopsis australiensis

Class: Amino-acid biosynthesis. Proteins placed by automatic annotation (unreviewed entries).

Sub-pathway: L-valine from pyruvate
Step 1 of 4: acetolactate synthase (EC 2.2.1.6). Genes: SAMN04489730_8113 (A0A1K1T544), SAMN04489730_8114 (A0A1K1T592)
  2 pyruvate + H(+) = (2S)-2-acetolactate + CO2 [RHEA:25249]
Step 2 of 4: ketol-acid reductoisomerase (NADP(+)) (EC 1.1.1.86); ketol-acid reductoisomerase [NAD(P)(+)] (EC 1.1.1.383). Genes: ilvC (SAMN04489730_8112, A0A1K1T553)
  (2R)-2,3-dihydroxy-3-methylbutanoate + NADP(+) = (2S)-2-acetolactate + NADPH + H(+) [RHEA:22068]
  (2R,3R)-2,3-dihydroxy-3-methylpentanoate + NADP(+) = (S)-2-ethyl-2-hydroxy-3-oxobutanoate + NADPH + H(+) [RHEA:13493]
Step 3 of 4: dihydroxy-acid dehydratase (EC 4.2.1.9). Genes: ilvD (SAMN04489730_3064, A0A1K1RD29), ilvD (SAMN04489730_8116, A0A1K1T5B5)
  (2R)-2,3-dihydroxy-3-methylbutanoate = 3-methyl-2-oxobutanoate + H2O [RHEA:24809]
  (2R,3R)-2,3-dihydroxy-3-methylpentanoate = (S)-3-methyl-2-oxopentanoate + H2O [RHEA:27694]
Step 4 of 4: branched-chain-amino-acid transaminase (EC 2.6.1.42). Genes: SAMN04489730_7658 (A0A1K1T2G2)
  L-leucine + 2-oxoglutarate = 4-methyl-2-oxopentanoate + L-glutamate [RHEA:18321]
  L-isoleucine + 2-oxoglutarate = (S)-3-methyl-2-oxopentanoate + L-glutamate [RHEA:24801]
  L-valine + 2-oxoglutarate = 3-methyl-2-oxobutanoate + L-glutamate [RHEA:24813]
